A KEGG organism pathway
Organism: Neobacillus drentensis (Prokaryotes > Bacteria > Bacilli > Neobacillus)
Projected from a reference pathway through KEGG orthologs, so not all of it need apply to this organism.

Interactions and regulation (reference wiring, genes placed by orthology):
* Key: -> activation, -| inhibition, => induced expression, =| repressed expression, --- binding, -+- dissociation, ..> indirect effect, -/- lost interaction, ... state change.
* Sulfate/Thiosulfate is linked to the complex of L1999_03855 [cysA] + cysW + cysT (relation type not given)
* Orthophosphate is linked to the complex of pstB + pstA + pstC + L1999_10635 [pstS] (relation type not given)
* Tungstate is linked to the complex of L1999_25265 [tupC] + L1999_25260 [tupB] + L1999_25255 [tupA] (relation type not given)
* L-Glutamine is linked to the complex of L1999_04305 [glnQ]/L1999_17005 [glnQ] + L1999_17010 [glnP]/L1999_04300 [glnP] + L1999_17015 [glnH] (relation type not given)
* Orthophosphoric monoester is linked to the complex of L1999_15615 [phnC] + L1999_15620 [phnE] + L1999_15610 [phnD] (relation type not given)
* Alkanesulfonate is linked to the complex of L1999_09435 [ssuB] + L1999_09440 [ssuC] + L1999_09445 [ssuA] (relation type not given)
* 4-Amino-5-hydroxymethyl-2-methylpyrimidine/N-Formyl-4-amino-5-aminomethyl-2-methylpyrimidine is linked to the complex of L1999_12035 [thiZ] + L1999_12040 [thiX] + L1999_12045 [thiY] (relation type not given)
* Molybdate is linked to the complex of modB + modA (relation type not given)
* L-Cystine is linked to the complex of L1999_04735 [tcyC]/L1999_25305 [tcyC] + L1999_04730 [tcyB]/L1999_25310 [tcyB] + L1999_04725 [tcyA]/L1999_25315 [tcyA] (relation type not given)
* L-Cystine is linked to the complex of L1999_10775 [tcyN] + L1999_10770 [tcyM] + L1999_10765 [tcyL] + L1999_10760 [tcyK] (relation type not given)
* Bacitracin is linked to the complex of L1999_15640 [bceA]/L1999_02850 [bceA] + L1999_15635 [bceB]/L1999_02845 [bceB] (relation type not given)
* L-Arginine/L-Lysine/L-Histidine is linked to the complex of L1999_21105 [artP] + L1999_21100 [artQ] + L1999_13510 [artR]/L1999_21095 [artR] (relation type not given)
* Heme is linked to the complex of L1999_21320 [ccmB] + L1999_21315 [ccmC] (relation type not given)
* Maltose/Maltodextrin is linked to ugpC (relation type not given)
* Betaine/Choline/L-Proline is linked to L1999_18050 [proV] (relation type not given)
* Betaine/Choline/L-Proline is linked to the complex of L1999_19085 [opuA] + L1999_19090 [opuC] (relation type not given)
* Galactose oligosaccharide/Cyclomaltodextrin/Maltodextrin is linked to the complex of ugpC + L1999_02635 [ganQ] + L1999_02630 [ganP] + L1999_02625 [cycB] (relation type not given)
* L-Valine/L-Leucine/L-Isoleucine is linked to the complex of L1999_10090 [livF]/L1999_23875 [livF]/L1999_28905 [livF] + L1999_10085 [livG]/L1999_23880 [livG]/L1999_28910 [livG] + L1999_10080 [livM]/L1999_23865 [livM]/L1999_28915 [livM] + L1999_10075 [livH]/L1999_23870 [livH]/L1999_28920 [livH] + L1999_10070 [livK] group (L1999_10070 [livK], L1999_23885 [livK], L1999_28925 [livK], L1999_02715 [livK]) (relation type not given)
* Melibiose/Raffinose/Isomaltotriose is linked to the complex of ugpC + L1999_04030 [msmG] group (L1999_04030 [msmG], L1999_07310 [msmG], L1999_07365 [msmG], L1999_17290 [msmG], L1999_24300 [msmG], L1999_28475 [msmG]) + L1999_04025 [msmF] group (L1999_04025 [msmF], L1999_07360 [msmF], L1999_28480 [msmF], L1999_10565 [msmF], L1999_24305 [msmF]) + L1999_04020 [msmE] group (L1999_04020 [msmE], L1999_07300 [msmE], L1999_07350 [msmE], L1999_07355 [msmE], L1999_10560 [msmE], L1999_17300 [msmE], L1999_27035 [msmE], L1999_28485 [msmE], L1999_24310 [msmE]) (relation type not given)
* Lactose/L-Arabinose is linked to the complex of L1999_26935 [lacG] + L1999_26940 [lacF] + L1999_26945 [lacE] (relation type not given)
* Mannitol/D-Sorbitol is linked to ugpC (relation type not given)
* D-Methionine is linked to the complex of L1999_25150 [metN] + L1999_25145 [metI] + L1999_25140 [metQ] (relation type not given)
* Sucrose/Maltose/alpha,alpha-Trehalose is linked to ugpC (relation type not given)
* Digalacturonate is linked to the complex of L1999_27450 [aguG] + L1999_27455 [aguF] + L1999_27465 [aguE] (relation type not given)
* Aldotetraouronic acid is linked to the complex of L1999_06625 [lplC] group (L1999_06625 [lplC], L1999_07240 [lplC], L1999_09405 [lplC], L1999_18010 [lplC], L1999_24400 [lplC], L1999_03440 [lplC]) + L1999_06620 [lplB] group (L1999_06620 [lplB], L1999_07235 [lplB], L1999_09400 [lplB], L1999_18015 [lplB], L1999_24405 [lplB], L1999_27320 [lplB], L1999_03435 [lplB]) + L1999_06615 [lplA] group (L1999_06615 [lplA], L1999_07180 [lplA], L1999_07230 [lplA], L1999_09395 [lplA], L1999_09605 [lplA], L1999_09845 [lplA], L1999_10935 [lplA], L1999_17205 [lplA], L1999_18005 [lplA], L1999_19140 [lplA], L1999_24035 [lplA], L1999_24255 [lplA], L1999_24410 [lplA], L1999_27310 [lplA], L1999_03445 [lplA]) (relation type not given)
* Oligopeptide is linked to the complex of L1999_06360 [oppF]/L1999_09065 [oppF] + L1999_06355 [oppD] + L1999_06350 [oppC] + L1999_06345 [oppB] + L1999_06340 [oppA]/L1999_26015 [oppA] (relation type not given)
* Dipeptide/Heme/5-Aminolevulinate is linked to L1999_05045 [dppA] (relation type not given)
* N-Acetyl-D-glucosamine is linked to L1999_17295 [ngcF] (relation type not given)
* Cellobiose is linked to ugpC (relation type not given)
* alpha-1,5-L-Arabinobiose/alpha-1,5-L-Arabinotriose/alpha-1,5-L-Arabinotetraose is linked to ugpC (relation type not given)
* Chitobiose is linked to ugpC (relation type not given)
* Xylobiose is linked to L1999_24315 [bxlE] (relation type not given)
* D-Glucose/D-Mannose is linked to ugpC (relation type not given)
* Adenosine/Inosine/Uridine is linked to the complex of L1999_08815 [bmpA] + L1999_08830 [nupC] + L1999_08820 [nupA] + L1999_08825 [nupB] (relation type not given)
* Zinc cation is linked to the complex of L1999_21700 [znuC] + L1999_21695 [znuB] + L1999_23615 [znuA]/L1999_28115 [znuA] (relation type not given)
* Methyl beta-D-galactoside is linked to the complex of mglA + mglC + mglB (relation type not given)
* AI-2/D-Ribose/D-Xylose is linked to the complex of L1999_09800 [rbsA]/L1999_10905 [rbsA] + L1999_09805 [rbsC]/L1999_10910 [rbsC] + L1999_09795 [rbsB]/L1999_10900 [rbsB]/L1999_14645 [rbsB] (relation type not given)
* D-Galactofuranose is linked to the complex of L1999_01565 [ytfQ] + L1999_01570 [ytfR] + yjfF/L1999_01575 [ytfT] (relation type not given)
* Biotin is linked to L1999_02570 [bioY] (relation type not given)
* D-Rhamnose is linked to the complex of L1999_17620 [rhaT] + L1999_17610 [rhaQ] + L1999_17615 [rhaP] + rhaS/L1999_17635 [rhaS] (relation type not given)
* AI-2 is linked to the complex of L1999_27385 [lsrA] + L1999_27375 [lsrD] + L1999_27380 [lsrC] + lsrB/L1999_07385 [lsrB] (relation type not given)
* Biotin is linked to the complex of L1999_11695 [ecfT]/L1999_00830 [ecfT] + L1999_00820 [ecfA1] + L1999_02570 [bioY] + L1999_00825 [ecfA2] (relation type not given)

Genes:
* L1999_03840: sulfate ABC transporter substrate-binding protein [K23163]
* cysT (L1999_03845): sulfate ABC transporter permease subunit CysT [K02046]
* cysW (L1999_03850): sulfate ABC transporter permease subunit CysW [K02047]
* L1999_03855: sulfate/molybdate ABC transporter ATP-binding protein [K02045; EC 7.3.2.3]
* L1999_25255: substrate-binding domain-containing protein [K05772]
* L1999_25260: ABC transporter permease [K05773]
* L1999_25265: ATP-binding cassette domain-containing protein [K06857; EC 7.3.2.6]
* L1999_09445: ABC transporter substrate-binding protein [K15553]
* L1999_09440: ABC transporter permease [K15554]
* L1999_09435: ABC transporter ATP-binding protein [K15555; EC 7.6.2.14]
* L1999_12045: ABC transporter substrate-binding protein [K15598]
* L1999_12040: ABC transporter permease [K15599]
* L1999_12035: ABC transporter ATP-binding protein [K15600]
* modA (L1999_09985): molybdate ABC transporter substrate-binding protein [K02020]
* modB (L1999_10840): molybdate ABC transporter permease subunit [K02018]
* L1999_18050: glycine betaine/L-proline ABC transporter ATP-binding protein [K02000; EC 7.6.2.9]
* L1999_19090: ABC transporter permease subunit [K05845, K05846]
* L1999_19085: ABC transporter ATP-binding protein [K05847; EC 7.6.2.9]
* ugpC (L1999_05830): sn-glycerol-3-phosphate ABC transporter ATP-binding protein UgpC [K10112; EC 7.5.2.-]
* L1999_02625: extracellular solute-binding protein [K15770]
* L1999_02630: ABC transporter permease subunit [K15771]
* L1999_02635: sugar ABC transporter permease [K15772]
* L1999_04020: extracellular solute-binding protein [K10117]
* L1999_07300: extracellular solute-binding protein [K10117]
* L1999_07350: ABC transporter substrate-binding protein [K10117]
* L1999_07355: extracellular solute-binding protein [K10117]
* L1999_10560: extracellular solute-binding protein [K10117]
* L1999_17300: extracellular solute-binding protein [K10117]
* L1999_27035: extracellular solute-binding protein [K10117]
* L1999_28485: extracellular solute-binding protein [K10117]
* L1999_24310: extracellular solute-binding protein [K10117]
* L1999_04025: sugar ABC transporter permease [K10118]
* L1999_07360: sugar ABC transporter permease [K10118]
* L1999_28480: sugar ABC transporter permease [K10118]
* L1999_10565: sugar ABC transporter permease [K10118]
* L1999_24305: sugar ABC transporter permease [K10118]
* L1999_04030: carbohydrate ABC transporter permease [K10119]
* L1999_07310: carbohydrate ABC transporter permease [K10119]
* L1999_07365: carbohydrate ABC transporter permease [K10119]
* L1999_17290: carbohydrate ABC transporter permease [K10119]
* L1999_24300: carbohydrate ABC transporter permease [K10119]
* L1999_28475: carbohydrate ABC transporter permease [K10119]
* L1999_26945: ABC transporter substrate-binding protein [K10188]
* L1999_26940: sugar ABC transporter permease [K10189]
* L1999_26935: carbohydrate ABC transporter permease [K10190]
* L1999_27465: sugar ABC transporter substrate-binding protein [K17241]
* L1999_27455: sugar ABC transporter permease [K17242]
* L1999_27450: carbohydrate ABC transporter permease [K17243]
* L1999_06615: extracellular solute-binding protein [K17318]
* L1999_07180: ABC transporter substrate-binding protein [K17318]
* L1999_07230: ABC transporter substrate-binding protein [K17318]
* L1999_09395: extracellular solute-binding protein [K17318]
* L1999_09605: ABC transporter substrate-binding protein [K17318]
* L1999_09845: ABC transporter substrate-binding protein [K17318]
* L1999_10935: ABC transporter substrate-binding protein [K17318]
* L1999_17205: ABC transporter substrate-binding protein [K17318]
* L1999_18005: ABC transporter substrate-binding protein [K17318]
* L1999_19140: extracellular solute-binding protein [K17318]
* L1999_24035: extracellular solute-binding protein [K17318]
* L1999_24255: ABC transporter substrate-binding protein [K17318]
* L1999_24410: ABC transporter substrate-binding protein [K17318]
* L1999_27310: ABC transporter substrate-binding protein [K17318]
* L1999_03445: ABC transporter substrate-binding protein [K17318]
* L1999_06620: sugar ABC transporter permease [K17319]
* L1999_07235: ABC transporter permease subunit [K17319]
* L1999_09400: ABC transporter permease subunit [K17319]
* L1999_18015: ABC transporter permease subunit [K17319]
* L1999_24405: sugar ABC transporter permease [K17319]
* L1999_27320: sugar ABC transporter permease [K17319]
* L1999_03435: ABC transporter permease subunit [K17319]
* L1999_06625: carbohydrate ABC transporter permease [K17320]
* L1999_07240: carbohydrate ABC transporter permease [K17320]
* L1999_09405: carbohydrate ABC transporter permease [K17320]
* L1999_18010: carbohydrate ABC transporter permease [K17320]
* L1999_24400: carbohydrate ABC transporter permease [K17320]
* L1999_03440: carbohydrate ABC transporter permease [K17320]
* L1999_17295: sugar ABC transporter permease [K10201]
* L1999_24315: extracellular solute-binding protein [K17326]
* L1999_01610: sugar-binding protein [K10546]
* L1999_01620: sugar ABC transporter permease [K10547]
* L1999_01615: sugar ABC transporter ATP-binding protein [K10548; EC 7.5.2.-]
* L1999_08815: BMP family protein [K07335]
* L1999_08825: ABC transporter permease [K23535]
* L1999_08830: ABC transporter permease [K23536]
* L1999_08820: ABC transporter ATP-binding protein [K23537]
* L1999_09795: ABC transporter substrate-binding protein [K10439]
* L1999_10900: substrate-binding domain-containing protein [K10439]
* L1999_14645: sugar ABC transporter substrate-binding protein [K10439]
* L1999_09805: ABC transporter permease [K10440]
* L1999_10910: ABC transporter permease [K10440]
* L1999_09800: sugar ABC transporter ATP-binding protein [K10441; EC 7.5.2.7]
* L1999_10905: sugar ABC transporter ATP-binding protein [K10441; EC 7.5.2.7]
* L1999_01565: ABC transporter substrate-binding protein [K23508]
* L1999_01575: ABC transporter permease [K23509]
* yjfF (L1999_01580): sugar ABC transporter permease YjfF [K23509]
* L1999_01570: sugar ABC transporter ATP-binding protein [K10820; EC 7.5.2.9]
* mglB (L1999_02700): galactose/glucose ABC transporter substrate-binding protein MglB [K10540]
* mglC (L1999_02710): galactose/methyl galactoside ABC transporter permease MglC [K10541]
* mglA (L1999_02705): galactose/methyl galactoside ABC transporter ATP-binding protein MglA [K10542; EC 7.5.2.11]
* rhaS (L1999_17605): rhamnose ABC transporter substrate-binding protein [K10559]
* L1999_17635: autoinducer 2 ABC transporter substrate-binding protein [K10559]
* L1999_17615: ABC transporter permease [K10560]
* L1999_17610: ABC transporter permease [K10561]
* L1999_17620: sugar ABC transporter ATP-binding protein [K10562; EC 7.5.2.-]
* L1999_10635: phosphate ABC transporter substrate-binding protein [K02040]
* pstC (L1999_21635): phosphate ABC transporter permease subunit PstC [K02037]
* pstA (L1999_21630): phosphate ABC transporter permease PstA [K02038]
* pstB (L1999_21620): phosphate ABC transporter ATP-binding protein PstB [K02036; EC 7.3.2.1]
* pstB (L1999_21625): phosphate ABC transporter ATP-binding protein PstB [K02036; EC 7.3.2.1]
* L1999_15610: putative selenate ABC transporter substrate-binding protein [K02044]
* L1999_15620: ABC transporter permease subunit [K02042]
* L1999_15615: phosphonate ABC transporter ATP-binding protein [K02041; EC 7.3.2.2]
* L1999_17015: transporter substrate-binding domain-containing protein [K10036]
* L1999_17010: amino acid ABC transporter permease [K10037]
* L1999_04300: amino acid ABC transporter permease [K10037]
* L1999_04305: amino acid ABC transporter ATP-binding protein [K10038; EC 7.4.2.1]
* L1999_17005: amino acid ABC transporter ATP-binding protein [K10038; EC 7.4.2.1]
* L1999_04725: amino acid ABC transporter substrate-binding protein [K02424]
* L1999_25315: amino acid ABC transporter substrate-binding protein [K02424]
* L1999_04730: amino acid ABC transporter permease [K10009]
* L1999_25310: amino acid ABC transporter permease [K10009]
* L1999_04735: amino acid ABC transporter ATP-binding protein [K10010; EC 7.4.2.1]
* L1999_25305: amino acid ABC transporter ATP-binding protein [K10010; EC 7.4.2.1]
* L1999_10760: amino acid ABC transporter substrate-binding protein [K16957]
* L1999_10765: amino acid ABC transporter permease [K16958]
* L1999_10770: amino acid ABC transporter permease [K16959]
* L1999_10775: amino acid ABC transporter ATP-binding protein [K16960; EC 7.4.2.1]
* L1999_21105: transporter substrate-binding domain-containing protein [K23059]
* L1999_21100: amino acid ABC transporter permease [K17077]
* L1999_13510: amino acid ABC transporter ATP-binding protein [K23060; EC 7.4.2.1]
* L1999_21095: amino acid ABC transporter ATP-binding protein [K23060; EC 7.4.2.1]
* L1999_10070: ABC transporter substrate-binding protein [K01999]
* L1999_23885: substrate-binding domain-containing protein [K01999]
* L1999_28925: ABC transporter substrate-binding protein [K01999]
* L1999_02715: ABC transporter substrate-binding protein [K01999]
* L1999_10075: branched-chain amino acid ABC transporter permease [K01997]
* L1999_23870: branched-chain amino acid ABC transporter permease [K01997]
* L1999_28920: branched-chain amino acid ABC transporter permease [K01997]
* L1999_10080: branched-chain amino acid ABC transporter permease [K01998]
* L1999_23865: branched-chain amino acid ABC transporter permease [K01998]
* L1999_28915: branched-chain amino acid ABC transporter permease [K01998]
* L1999_10085: ABC transporter ATP-binding protein [K01995]
* L1999_23880: ABC transporter ATP-binding protein [K01995]
* L1999_28910: ABC transporter ATP-binding protein [K01995]
* L1999_10090: ABC transporter ATP-binding protein [K01996]
* L1999_23875: ABC transporter ATP-binding protein [K01996]
* L1999_28905: ABC transporter ATP-binding protein [K01996]
* L1999_25140: MetQ/NlpA family ABC transporter substrate-binding protein [K02073]
* L1999_25145: ABC transporter permease [K02072]
* L1999_25150: methionine ABC transporter ATP-binding protein [K02071]
* L1999_06340: peptide ABC transporter substrate-binding protein [K15580]
* L1999_26015: peptide ABC transporter substrate-binding protein [K15580]
* L1999_06345: ABC transporter permease [K15581]
* L1999_06350: ABC transporter permease [K15582]
* L1999_06355: ABC transporter ATP-binding protein [K15583]
* L1999_06360: ABC transporter ATP-binding protein [K10823]
* L1999_09065: ABC transporter ATP-binding protein [K10823]
* L1999_05045: ABC transporter substrate-binding protein [K12368]
* L1999_23615: zinc ABC transporter substrate-binding protein [K09815]
* L1999_28115: metal ABC transporter substrate-binding protein [K09815]
* L1999_21695: metal ABC transporter permease [K09816]
* L1999_21700: metal ABC transporter ATP-binding protein [K09817; EC 7.2.2.20]
* L1999_02570: biotin transporter BioY [K03523]
* L1999_11695: energy-coupling factor transporter transmembrane protein EcfT [K16785]
* L1999_00830: energy-coupling factor transporter transmembrane protein EcfT [K16785]
* L1999_00820: energy-coupling factor ABC transporter ATP-binding protein [K16786; EC 7.-.-.-]
* L1999_00825: energy-coupling factor ABC transporter ATP-binding protein [K16787; EC 7.-.-.-]
* L1999_07385: autoinducer 2 ABC transporter substrate-binding protein [K10555]
* lsrB (L1999_27370): autoinducer 2 ABC transporter substrate-binding protein LsrB [K10555]
* L1999_27380: sugar ABC transporter permease [K10556]
* L1999_27375: autoinducer 2 import system permease LsrD [K10557]
* L1999_27385: sugar ABC transporter ATP-binding protein [K10558]
* L1999_15635: ABC transporter permease [K11632]
* L1999_02845: ABC transporter permease [K11632]
* L1999_15640: ABC transporter ATP-binding protein [K11631]
* L1999_02850: ABC transporter ATP-binding protein [K11631]
* L1999_21315: cytochrome c biogenesis protein [K02195]
* L1999_21320: heme exporter protein CcmB [K02194]
* ftsX (L1999_25845): permease-like cell division protein FtsX [K09811]
* ftsE (L1999_25850): cell division ATP-binding protein FtsE [K09812]
* L1999_03500: DUF6449 domain-containing protein [K16919]
* L1999_03495: ABC transporter ATP-binding protein [K16921]
* L1999_09285: ATP-binding cassette domain-containing protein [K18889]
* L1999_02595: ABC transporter ATP-binding protein/permease [K18889]
* L1999_09290: ATP-binding cassette domain-containing protein [K18890]
* L1999_02600: ABC transporter ATP-binding protein/permease [K18890]
* L1999_15420: ABC transporter ATP-binding protein/permease [K18887]
* L1999_17175: ABC transporter ATP-binding protein/permease [K18887]
* L1999_28940: ABC transporter ATP-binding protein/permease [K18887]
* L1999_15415: ABC transporter ATP-binding protein/permease [K18888]
* L1999_17170: ABC transporter ATP-binding protein/permease [K18888]
* L1999_28935: ABC transporter ATP-binding protein/permease [K18888]
* abc-f (L1999_15510): ABC-F type ribosomal protection protein [K18231]

Compounds on the reference map, across all species:
Orthophosphate; L-Glutamate; D-Glucose; Heme; Manganese; Glycine; Zinc cation; L-Alanine; L-Lysine; L-Aspartate; Glutathione; Sulfate; L-Arginine; L-Glutamine; L-Serine; Copper; L-Ornithine; L-Phenylalanine; Urea; Nitrite; Sucrose; sn-Glycerol 3-phosphate; D-Fructose; Oligopeptide; Dipeptide; Choline; Glycerol; Biotin; D-Ribose; L-Leucine; Putrescine; L-Histidine; myo-Inositol; N-Acetyl-D-glucosamine; L-Proline; L-Amino acid; D-Mannose; Cobalt ion; D-Xylose; L-Valine; Cellobiose; L-Threonine; Maltose; Adenosine; Lactose; Nitrate; Taurine; Riboflavin; L-Arabinose; HCO3-; Nickel; Inosine; Uridine; Spermidine; Thiosulfate; Deoxyguanosine; D-Galacturonate; Lipopolysaccharide; Thiamine; Xylitol; Guanosine; Mannitol; L-Isoleucine; 5-Aminolevulinate; Pectate; Cytidine; Carnitine; L-Cystine; Raffinose; Erythritol; Deoxyuridine; Deoxyadenosine; Betaine; D-Sorbitol; D-Methionine; Phospholipid; Deoxycytidine; Choline sulfate; Cyclomaltodextrin; alpha,alpha-Trehalose; Orthophosphoric monoester; Hydroxyproline; Inositol 1-phosphate; 4-Trimethylammoniobutanoate; 4-Amino-5-hydroxymethyl-2-methylpyrimidine; Sodium cation; Cyanate; D-Allose; Phthalate; Xylobiose; Bacitracin; Chitobiose; Nopaline; D-Rhamnose; Xanthosine; Lipoprotein; Maltotriose; Maltodextrin; Oleandomycin; Isomaltotriose; Digalacturonate; 2-Aminoethylphosphonate; Galactose oligosaccharide; Methyl beta-D-galactoside; (E)-4-(Trimethylammonio)but-2-enoate; Octopine; Ciprofloxacin; Melibiose; Deoxyinosine; Vitamin B12; Fe(III)hydroxamate; Fe(III)dicitrate; Fe-enterobactin; Molybdate; Norfloxacin; Capsular polysaccharide; Lipo-oligosaccharide; Teichoic acid; Hemine; Sparfloxacin; Moxifloxacin; Polymyxin B; Colistin sulfate; Fe2+; Fe3+; Alkanesulfonate; Coelichelin; AI-2; Mannopine; Nickel(2+); N-Formyl-4-amino-5-aminomethyl-2-methylpyrimidine; alpha-1,5-L-Arabinobiose; alpha-1,5-L-Arabinotriose; alpha-1,5-L-Arabinotetraose; Aldotetraouronic acid; Tungstate; D-Galactofuranose; S-Methyl-L-cysteine; Maltotetraose

The pathway described above: ABC transporters - Neobacillus drentensis
KEGG pathway ndt02010
Class: Environmental Information Processing > Membrane transport

The ATP-binding cassette (ABC) transporters form one of the largest known protein families, and are widespread in bacteria, archaea, and eukaryotes. They couple ATP hydrolysis to active transport of a wide variety of substrates such as ions, sugars, lipids, sterols, peptides, proteins, and drugs. The structure of a prokaryotic ABC transporter usually consists of three components; typically two integral membrane proteins each having six transmembrane segments, two peripheral proteins that bind and hydrolyze ATP, and a periplasmic (or lipoprotein) substrate-binding protein. Many of the genes for the three components form operons as in fact observed in many bacterial and archaeal genomes. On the other hand, in a typical eukaryotic ABC transporter, the membrane spanning protein and the ATP-binding protein are fused, forming a multi-domain protein with the membrane-spanning domain (MSD) and the nucleotide-binding domain (NBD).
